MapMan bin: Amino acid metabolism > biosynthesis > aspartate family > aspartate-derived amino acids > isoleucine > threonine reactive imine intermediate deaminase (RidA)
Species: Malus domestica
Database: MapMan bin assignment (PLAZA 5.0)
Identifier: 4.1.2.2.8.1
Parent bin: Amino acid metabolism > biosynthesis > aspartate family > aspartate-derived amino acids > isoleucine

Genes assigned to this bin (3):
- MD03G1200800
- MD11G1217800
- MD11G1218500
